D-ribose degradation in Solilutibacter oculi

Class: Carbohydrate metabolism. Proteins placed by automatic annotation (unreviewed entries).

Sub-pathway: D-ribose 5-phosphate from beta-D-ribopyranose
Step 2 of 2: ribokinase (EC 2.7.1.15). Genes: rbsK (DCD74_00565, A0A344J2X1)
  D-ribose + ATP = D-ribose 5-phosphate + ADP + H(+) [RHEA:13697]
